# Pyrimidine metabolism - Actinomadura parvosata subsp. kistnae
KEGG pathway noa00240
Organism: Actinomadura parvosata subsp. kistnae (Prokaryotes > Bacteria > Actinomycetota > Nonomuraea)
Derived from the reference map by orthology, which does not show that the pathway is active here.
Only part of this genome's gene assignments is listed here.
Class: Metabolism > Nucleotide metabolism

## Pyrimidine deoxyribonucleotide biosynthesis, UDP => dTTP (module M00938, complete in this genome)
Step 1: UDP => dUDP. dUDP + Thioredoxin disulfide + H2O <=> Thioredoxin + UDP (R02018, EC 1.17.4.1). Catalysed by ribonucleoside-diphosphate reductase alpha chain: BKM31_03025, BKM31_58015; ribonucleoside-diphosphate reductase beta chain: BKM31_03030.
Step 2: dUDP <=> dUTP. ATP + dUDP <=> ADP + dUTP (R02331, EC 2.7.4.6). Catalysed by nucleoside-diphosphate kinase: BKM31_57275.
Step 3: dUTP => dUMP. dUTP + H2O <=> dUMP + Diphosphate (R02100, EC 3.6.1.23). Catalysed by dUTP diphosphatase: BKM31_00615.
Step 4: dUMP => dTMP. 5,10-Methylenetetrahydrofolate + dUMP + NADPH + H+ <=> Tetrahydrofolate + dTMP + NADP+ (R06613, EC 2.1.1.148). Catalysed by thymidylate synthase (FAD): BKM31_23890.
Step 5: dTMP => dTDP. ATP + dTMP <=> ADP + dTDP (R02094, EC 2.7.4.9). Catalysed by dTMP kinase: BKM31_18380, BKM31_46840.
Step 6: dTDP <=> dTTP. ATP + dTDP <=> ADP + dTTP (R02093, EC 2.7.4.6). Catalysed by nucleoside-diphosphate kinase: BKM31_57275.

## Pyrimidine ribonucleotide biosynthesis, UMP => UDP/UTP,CDP/CTP (module M00052, complete in this genome)
Step 1: UMP <=> UDP. ATP + UMP <=> ADP + UDP (R00158, EC 2.7.4.22). Catalysed by uridylate kinase: BKM31_35425, BKM31_41715.
Step 2: UDP <=> UTP. ATP + UDP <=> ADP + UTP (R00156, EC 2.7.4.6). Catalysed by nucleoside-diphosphate kinase: BKM31_57275.
Step 3: UTP => CTP. ATP + UTP + Ammonia <=> ADP + Orthophosphate + CTP (R00571, EC 6.3.4.2). Catalysed by CTP synthase: BKM31_27510. Alternatively: ATP + UTP + L-Glutamine + H2O <=> ADP + Orthophosphate + CTP + L-Glutamate (R00573, EC 6.3.4.2). Catalysed by CTP synthase: BKM31_27510.
Step 4: CTP <=> CDP. ATP + CDP <=> ADP + CTP (R00570, EC 2.7.4.6). Catalysed by nucleoside-diphosphate kinase: BKM31_57275.

## Deoxyribonucleotide biosynthesis, ADP/GDP/CDP/UDP => dATP/dGTP/dCTP/dUTP (module M00053, complete in this genome)
Step 1: ADP => dADP. dADP + Thioredoxin disulfide + H2O <=> Thioredoxin + ADP (R02017, EC 1.17.4.1). Catalysed by ribonucleoside-diphosphate reductase alpha chain: BKM31_03025, BKM31_58015; ribonucleoside-diphosphate reductase beta chain: BKM31_03030.
Step 2: dADP => dATP. ATP + dADP <=> ADP + dATP (R01137, EC 2.7.4.6). Catalysed by nucleoside-diphosphate kinase: BKM31_57275.
Step 3: New starting compound: GDP => dGDP. dGDP + Thioredoxin disulfide + H2O <=> GDP + Thioredoxin (R02019, EC 1.17.4.1). Catalysed by ribonucleoside-diphosphate reductase alpha chain: BKM31_03025, BKM31_58015; ribonucleoside-diphosphate reductase beta chain: BKM31_03030.
Step 4: dGDP => dGTP. ATP + dGDP <=> ADP + dGTP (R01857, EC 2.7.4.6). Catalysed by nucleoside-diphosphate kinase: BKM31_57275.
Step 5: New starting compound: CDP => dCDP. dCDP + Thioredoxin disulfide + H2O <=> Thioredoxin + CDP (R02024, EC 1.17.4.1). Catalysed by ribonucleoside-diphosphate reductase alpha chain: BKM31_03025, BKM31_58015; ribonucleoside-diphosphate reductase beta chain: BKM31_03030.
Step 6: dCDP <=> dCTP. ATP + dCDP <=> ADP + dCTP (R02326, EC 2.7.4.6). Catalysed by nucleoside-diphosphate kinase: BKM31_57275.
Step 7: New starting compound: UDP => dUDP. Reaction R02018 (BKM31_03025, BKM31_58015, BKM31_03030), as in step 1 of module M00938.
Step 8: dUDP <=> dUTP. Reaction R02331 (BKM31_57275), as in step 2 of module M00938.

## De novo pyrimidine biosynthesis, glutamine (+ PRPP) => UMP (module M00051, partly present)
Step 1: L-Glutamine => Carbamoyl phosphate. 2 ATP + L-Glutamine + HCO3- + H2O <=> 2 ADP + Orthophosphate + L-Glutamate + Carbamoyl phosphate (R00575, EC 6.3.5.5). Catalysed by carbamoyl-phosphate synthase large subunit: BKM31_28430; carbamoyl-phosphate synthase small subunit: BKM31_28435.
Step 2: Carbamoyl phosphate => N-Carbamoyl-L-aspartate. Carbamoyl phosphate + L-Aspartate <=> Orthophosphate + N-Carbamoyl-L-aspartate (R01397, EC 2.1.3.2). Catalysed by aspartate carbamoyltransferase catalytic subunit: BKM31_28445.
Step 3: N-Carbamoyl-L-aspartate <=> (S)-Dihydroorotate. (S)-Dihydroorotate + H2O <=> N-Carbamoyl-L-aspartate (R01993, EC 3.5.2.3). Catalysed by dihydroorotase: BKM31_28440.
Step 4: (S)-Dihydroorotate <=> Orotate. (S)-Dihydroorotate + Quinone <=> Orotate + Hydroquinone (R01868, EC 1.3.5.2). Catalysed by dihydroorotate dehydrogenase: BKM31_48545. Alternatively: (S)-Dihydroorotate + NAD+ <=> Orotate + H+ + NADH (R01869, EC 1.3.1.14). Catalysed by dihydroorotate dehydrogenase (NAD+) catalytic subunit: BKM31_28420.
Step 5: Orotate + 5-Phospho-alpha-D-ribose 1-diphosphate <=> Orotidine 5'-phosphate. Orotidine 5'-phosphate + Diphosphate <=> Orotate + 5-Phospho-alpha-D-ribose 1-diphosphate (R01870, EC 2.4.2.10). Catalysed by orotate phosphoribosyltransferase: BKM31_14010, BKM31_43965.
Step 6: Orotidine 5'-phosphate => UMP. Orotidine 5'-phosphate <=> UMP + CO2 (R00965, EC 4.1.1.23). Catalysed by orotidine-5'-phosphate decarboxylase: BKM31_04075, BKM31_28415.

## Further reactions
  5,6-Dihydrouracil <=> 3-Ureidopropionate. 5,6-Dihydrouracil + H2O <=> 3-Ureidopropionate (R02269, EC 3.5.2.2). Catalysed by dihydropyrimidinase: BKM31_12150.
  (R)-5,6-Dihydrothymine <=> (R)-3-Ureidoisobutyrate. (R)-5,6-Dihydrothymine + H2O <=> (R)-3-Ureidoisobutyrate (R03055, EC 3.5.2.2). Catalysed by dihydropyrimidinase: BKM31_12150.
  Uracil => UMP. UMP + Diphosphate <=> Uracil + 5-Phospho-alpha-D-ribose 1-diphosphate (R00966, EC 2.4.2.9). Catalysed by uracil phosphoribosyltransferase: BKM31_11380, BKM31_46315; pyrimidine operon attenuation protein / uracil phosphoribosyltransferase: BKM31_28450.
  UMP => Uridine. UMP + H2O <=> Uridine + Orthophosphate (R00963, EC 3.1.3.5). Catalysed by 5'-nucleotidase: BKM31_23275, BKM31_41915; 5'-nucleotidase: BKM31_26675.
  Barbiturate <=> 3-Oxo-3-ureidopropanoate. Barbiturate + H2O <=> 3-Oxo-3-ureidopropanoate (R02139, EC 3.5.2.1). Catalysed by barbiturase: BKM31_01725.
  Uracil <=> Pseudouridine 5'-phosphate. Uracil + D-Ribose 5-phosphate <=> Pseudouridine 5'-phosphate + H2O (R01055, EC 4.2.1.70). Catalysed by pseudouridylate synthase: BKM31_02330, BKM31_11365.
  5-Methylbarbiturate <=> 3-Oxo-3-ureidoisobutyrate. 5-Methylbarbiturate + H2O <=> 3-Oxo-3-ureidoisobutyrate (R10777, EC 3.5.2.1). Catalysed by barbiturase: BKM31_01725.
  dUMP => dUDP. ATP + dUMP <=> ADP + dUDP (R02098, EC 2.7.4.9). Catalysed by dTMP kinase: BKM31_18380, BKM31_46840.
  dUMP => Deoxyuridine. dUMP + H2O <=> Deoxyuridine + Orthophosphate (R02102, EC 3.1.3.5). Catalysed by 5'-nucleotidase: BKM31_23275, BKM31_41915; 5'-nucleotidase: BKM31_26675.
  Deoxyuridine => dUMP. ATP + Deoxyuridine <=> ADP + dUMP (R02099, EC 2.7.1.21). Catalysed by thymidine kinase: BKM31_01610.
  Deoxyuridine <=> Uracil. Deoxyuridine + Orthophosphate <=> Uracil + 2-Deoxy-D-ribose 1-phosphate (R02484, EC 2.4.2.4). Catalysed by thymidine phosphorylase: BKM31_39635.
  dTMP => Thymidine. dTMP + H2O <=> Thymidine + Orthophosphate (R01569, EC 3.1.3.5). Catalysed by 5'-nucleotidase: BKM31_23275, BKM31_41915; 5'-nucleotidase: BKM31_26675.
  Thymidine => dTMP. ATP + Thymidine <=> ADP + dTMP (R01567, EC 2.7.1.21). Catalysed by thymidine kinase: BKM31_01610.
  Thymidine <=> Thymine + 2-Deoxy-D-ribose 1-phosphate. Thymidine + Orthophosphate <=> Thymine + 2-Deoxy-D-ribose 1-phosphate (R01570, EC 2.4.2.4). Catalysed by thymidine phosphorylase: BKM31_39635.
  CMP => Cytidine. CMP + H2O <=> Cytidine + Orthophosphate (R00511, EC 3.1.3.5). Catalysed by 5'-nucleotidase: BKM31_23275, BKM31_41915; 5'-nucleotidase: BKM31_26675.
  CMP <=> CDP. ATP + CMP <=> ADP + CDP (R00512, EC 2.7.4.25). Catalysed by CMP/dCMP kinase: BKM31_27415.
  dCMP => Deoxycytidine. dCMP + H2O <=> Deoxycytidine + Orthophosphate (R01664, EC 3.1.3.5). Catalysed by 5'-nucleotidase: BKM31_23275, BKM31_41915; 5'-nucleotidase: BKM31_26675.
  dCMP <=> dCDP. ATP + dCMP <=> ADP + dCDP (R01665, EC 2.7.4.25). Catalysed by CMP/dCMP kinase: BKM31_27415.
  2'-Deoxy-5-hydroxymethylcytidine-5'-diphosphate => 2'-Deoxy-5-hydroxymethylcytidine-5'-triphosphate. 2'-Deoxy-5-hydroxymethylcytidine-5'-diphosphate + ATP <=> 2'-Deoxy-5-hydroxymethylcytidine-5'-triphosphate + ADP (R00139, EC 2.7.4.6). Catalysed by nucleoside-diphosphate kinase: BKM31_57275.
  Deoxycytidine => Deoxyuridine. Deoxycytidine + H2O <=> Deoxyuridine + Ammonia (R02485, EC 3.5.4.5). Catalysed by cytidine deaminase: BKM31_39640.
  dCTP => dUTP. dCTP + H2O <=> dUTP + Ammonia (R02325, EC 3.5.4.13). Catalysed by dCTP deaminase: BKM31_41895.
  Cytidine => Uridine. Cytidine + H2O <=> Uridine + Ammonia (R01878, EC 3.5.4.5). Catalysed by cytidine deaminase: BKM31_39640.
  2',3'-Cyclic UMP => 3'-UMP. 2',3'-Cyclic UMP + H2O <=> 3'-UMP (R03538, EC 3.1.4.16). Catalysed by 2',3'-cyclic-nucleotide 2'-phosphodiesterase / 3'-nucleotidase: BKM31_49335.
  3'-UMP => Uridine. 3'-UMP + H2O <=> Uridine + Orthophosphate (R01877, EC 3.1.3.6). Catalysed by 2',3'-cyclic-nucleotide 2'-phosphodiesterase / 3'-nucleotidase: BKM31_49335.
  2',3'-Cyclic CMP => 3'-CMP. 2',3'-Cyclic CMP + H2O <=> 3'-CMP (R03929, EC 3.1.4.16). Catalysed by 2',3'-cyclic-nucleotide 2'-phosphodiesterase / 3'-nucleotidase: BKM31_49335.
  3'-CMP => Cytidine. 3'-CMP + H2O <=> Cytidine + Orthophosphate (R02370, EC 3.1.3.6). Catalysed by 2',3'-cyclic-nucleotide 2'-phosphodiesterase / 3'-nucleotidase: BKM31_49335.

## Modules complete in this genome
  Pyrimidine ribonucleotide biosynthesis, UMP => UDP/UTP,CDP/CTP (M00052)
  Deoxyribonucleotide biosynthesis, ADP/GDP/CDP/UDP => dATP/dGTP/dCTP/dUTP (M00053)
  Pyrimidine deoxyribonucleotide biosynthesis, UDP => dTTP (M00938)
